Protein sumoylation in Oryza glaberrima

Class: Protein modification. Proteins placed by automatic annotation (unreviewed entries).

Other members. Genes: LOC127767119 (I1PIB0), LOC127773240 (I1PS29), ORGLA05G0222800 (I1PXY0), LOC127779402 (I1QBS2)
